Organism: Homo sapiens

Predicted complexes listed under this subunit:
ATAD3B, [this subunit] [hu.MAP2]
PLD2, MYO9B, ATAD3B, FAM131B, [this subunit] [hu.MAP3]

Subunit: ATAD3A